2754725.3 (emmamglass/ProbioticsAndWomensHealth): Glycine, serine and threonine metabolism
Organism: Corynebacterium incognitum
19 reactions and 28 genes.
The model file names no subsystems; reactions are grouped by the subsystem or pathway that their identifiers have in BiGG, VMH, KEGG or MetaCyc, so a group may be only a fragment of its pathway.
The model names genes by KEGG entries, such as rbg:BG454_11820. These are probably homologs, not this organism's own genes.

1. Creatine amidinohydrolase (rxn01142_c), EC 3.5.3.3
   Creatine + H2O => Urea + Sarcosine  (cytosol)
   Genes: rbg:BG454_11820 or rsq:Rsph17025_2498 or mamo:A6B35_32655

2. L-O-Phosphoserine phosphohydrolase (rxn30983_c), EC 3.1.3.3
   phosphoserine + H2O => Phosphate + L-Serine  (cytosol)
   Genes: csp:WM42_1908 or tam:Theam_1342 or aab:A4R43_36255

3. Tryptophan Synthase (rxn33994_c), EC 4.2.1.20
   L-Serine + Indoleglycerol phosphate <=> H2O + L-Tryptophan + Glyceraldehyde3-phosphate  (cytosol)
   Genes: chm:B842_12665 or cmin:NCTC10288_00037

4. L-Serine Ammonia-Lyase (rxn32961_c), EC 4.2.1.13, 4.3.1.17, 4.3.1.19
   L-Serine => NH3 + Pyruvate  (cytosol)
   Genes: ccj:UL81_06530 or cstr:CBE89_05225

5. 5,10-Methylenetetrahydrofolate:glycine hydroxymethyltransferase (rxn38130_c), EC 2.1.2.1
   L-Serine + Tetrahydrofolate <=> H2O + Glycine + 5-10-Methylenetetrahydrofolate  (cytosol)
   Genes: csx:CSING_05110

6. Glycine-Cleavage Complex (Lipoylprotein), Mitochondrial (rxn30384_c), EC 1.4.4.2
   Glycine + H+ + Lipoylprotein <=> CO2 + S-Aminomethyldihydrolipoylprotein  (cytosol)
   Genes: csp:WM42_2239

7. S-Aminomethyldihydrolipoylprotein:(6S)-Tetrahydrofolate Aminomethyltransferase (Ammonia-Forming) (rxn06600_c), EC 2.1.2.10
   S-Aminomethyldihydrolipoylprotein + Tetrahydrofolate <=> NH3 + 5-10-Methylenetetrahydrofolate + Dihydrolipolprotein  (cytosol)
   Genes: mmas:MYMAC_006077 or csp:WM42_2238

8. dihydrolipoylprotein:NAD+ oxidoreductase (rxn30386_c), EC 1.8.1.4
   Dihydrolipolprotein + NAD <=> Lipoylprotein + NADH + H+  (cytosol)
   Genes: nsr:NS506_03143 or cmin:NCTC10288_02272 or dru:Desru_3401 or edu:LIU_07070 or lil:LA_2115

9. Homoserine Dehydrogenase (rxn27933_c), EC 1.1.1.3
   L-Homoserine + NAD <=> NADH + H+ + L-Aspartate4-semialdehyde  (cytosol)
   Genes: cmq:B840_04930

10. Aspartate-Semialdehyde Dehydrogenase (rxn33374_c), EC 1.2.1.11
   4-Phospho-L-aspartate + NADPH + H+ <=> L-Aspartate4-semialdehyde + NADP + Phosphate  (cytosol)
   Genes: cstr:CBE89_12840 or kci:CKCE_0405

11. Homoserine Dehydrogenase (rxn27932_c), EC 1.1.1.3
   NADP + L-Homoserine <=> NADPH + H+ + L-Aspartate4-semialdehyde  (cytosol)
   Genes: cmq:B840_04930

12. Betaine-Aldehyde Dehydrogenase (rxn27728_c), EC 1.2.1.8
   Betaine aldehyde + H2O + NAD <=> BET + NADH + 2 H+  (cytosol)
   Genes: cee:CENDO_00675 or sno:Snov_3030

13. P-Cumic Alcohol:Nadp+ Oxidoreductase (rxn33145_c), EC 1.2.1.8
   H2O + NADP + Betaine aldehyde <=> NADPH + 2 H+ + BET  (cytosol)
   Genes: cee:CENDO_00675 or sno:Snov_3030

14. Aspartate Kinase (rxn27724_c), EC 2.7.2.4
   ATP + L-Aspartate <=> ADP + 4-Phospho-L-aspartate  (cytosol)
   Genes: ccj:UL81_00855

15. ATP:L-homoserine O-phosphotransferase (rxn38153_c), EC 2.7.1.39
   ATP + L-Homoserine => O-Phospho-L-homoserine + ADP + H+  (cytosol)
   Genes: cmin:NCTC10288_01488

16. O-Phospho-L-homoserine phospho-lyase (adding water) (rxn31088_c), EC 4.2.3.1, 4.2.99.2
   H2O + O-Phospho-L-homoserine => L-Threonine + Phosphate  (cytosol)
   Genes: cee:CENDO_08035

17. L-serine dehydratase (rxn30143_c), EC 4.3.1.19
   L-Threonine => NH3 + 2-Oxobutyrate  (cytosol)
   Genes: cstr:CBE89_05225

18. D-Glycerate Dehydrogenase (rxn38885_c), EC 1.1.1.79, 1.1.1.81
   NADP + Glycerate <=> Hydroxypyruvate + NADPH + H+  (cytosol)
   Genes: pdu:PDUR_08535

19. D-Glycerate Dehydrogenase (rxn27943_c), EC 1.1.1.26, 1.1.1.29, 1.1.1.81
   NAD + Glycerate <=> NADH + H+ + Hydroxypyruvate  (cytosol)
   Genes: pdu:PDUR_08535

Genes: chm:B842_12665, cmin:NCTC10288_00037, nsr:NS506_03143, cmin:NCTC10288_02272, dru:Desru_3401, edu:LIU_07070, lil:LA_2115, rbg:BG454_11820, rsq:Rsph17025_2498, mamo:A6B35_32655, cstr:CBE89_12840, kci:CKCE_0405, csp:WM42_1908, tam:Theam_1342, aab:A4R43_36255, cmq:B840_04930, cee:CENDO_00675, sno:Snov_3030, ccj:UL81_00855, ccj:UL81_06530, cstr:CBE89_05225, mmas:MYMAC_006077, csp:WM42_2238, cmin:NCTC10288_01488, pdu:PDUR_08535, cee:CENDO_08035, csx:CSING_05110, csp:WM42_2239